Citrate cycle (TCA cycle) in Lentilactobacillus kefiri
Subsystem of Lactobacillus kefiri strain OG2 (Tjmoutinho/Lactobacillus), a genome-scale metabolic model of Lentilactobacillus kefiri. It holds 3 reactions and 2 genes.
The model file names no subsystems; reactions are grouped by the subsystem or pathway that their identifiers have in BiGG, VMH, KEGG or MetaCyc, so a group may be only a fragment of its pathway.

1. (S)-malate hydro-lyase (fumarate-forming), EC 4.2.1.2
   L-Malate <-> H2O + Fumarate  (cytosol)
   Genes: 33962_._5_._peg_._2631

2. 3-Carboxy-1-hydroxypropyl-ThPP:lipoamde, EC 1.2.4.2
   Lipoamide + 3-Carboxy-1-hydroxypropyl-ThPP <-> TPP + S-Succinyldihydrolipoamide  (cytosol)
   Genes: 33962_._5_._peg_._2174

3. 2-Oxoglutarate:Thiamin diphosphate 2-oxidoreductase(decarboxylating, EC 1.2.4.2
   2-Oxoglutarate + TPP + H+ -> CO2 + 3-Carboxy-1-hydroxypropyl-ThPP  (cytosol)
   Genes: 33962_._5_._peg_._2174